Organism: Neisseria animalis. Proteins placed by automatic annotation (unreviewed entries).

Sub-pathway: AMP from IMP
Step 1 of 2: adenylosuccinate synthase (EC 6.3.4.4). Genes: purA (D0T90_01445, A0A5P3MPB2)
  IMP + L-aspartate + GTP = N(6)-(1,2-dicarboxyethyl)-AMP + GDP + phosphate + 2 H(+) [RHEA:15753]
Step 2 of 2: adenylosuccinate lyase (EC 4.3.2.2). Genes: D0T90_04355 (A0A5P3MQV5)
  (2S)-2-[5-amino-1-(5-phospho-beta-D-ribosyl)imidazole-4-carboxamido]succinate = 5-amino-1-(5-phospho-beta-D-ribosyl)imidazole-4-carboxamide + fumarate [RHEA:23920]
  N(6)-(1,2-dicarboxyethyl)-AMP = fumarate + AMP [RHEA:16853]

Pathway: AMP biosynthesis via de novo pathway (purine metabolism) in Neisseria animalis.
